A KEGG organism pathway
Organism: Rickettsia amblyommatis Ac37 (Prokaryotes > Bacteria > Alphaproteobacteria > Rickettsia)
Derived from the reference map by orthology, which does not show that the pathway is active here.

Interactions and regulation (reference wiring, genes placed by orthology):
  Key: -> activation, -| inhibition, => induced expression, =| repressed expression, --- binding, -+- dissociation, ..> indirect effect, -/- lost interaction, ... state change.
  AL573_02065 [pleC] -> AL573_02130 [pleD] (phosphorylation)
  AL573_05555 [dnaA] => AL573_04680 [dnaB]
  the complex of clpP + AL573_06295 [clpX] -| AL573_01230 [ctrA]
  AL573_01230 [ctrA] => AL573_02205 [ftsQ]; AL573_06035 [ftsZ]; AL573_02210 [ftsA]; AL573_03440 [ftsW]; AL573_03445 [murG]; AL573_02130 [pleD]

Genes:
  AL573_03730: DNA-binding protein [K01338; EC 3.4.21.53]
  clpP (AL573_05230): Clp protease [K01358; EC 3.4.21.92]
  AL573_05555: chromosomal replication initiation protein [K02313]
  AL573_04680: DNA helicase [K02314; EC 5.6.2.3]
  AL573_02130: diguanylate cyclase [K02488; EC 2.7.7.65]
  AL573_03445: UDP-diphospho-muramoylpentapeptide beta-N-acetylglucosaminyltransferase [K02563; EC 2.4.1.227]
  AL573_06035: cell division protein FtsZ [K03531]
  AL573_06295: Clp protease [K03544]
  AL573_03440: cell division protein FtsW [K03588; EC 2.4.99.28]
  AL573_02205: cell division protein FtsQ [K03589]
  AL573_02210: cell division protein FtsA [K03590]
  AL573_02065: histidine kinase [K07716; EC 2.7.13.3]
  AL573_01530: zinc metalloprotease [K11749; EC 3.4.24.-]
  AL573_01230: chemotaxis protein CheY [K13584]

The pathway described above: Cell cycle - Caulobacter - Rickettsia amblyommatis Ac37
KEGG pathway rab04112
Class: Cellular Processes > Cell growth and death
